EMBL GEMs Streptomyces griseoplanus NRRL B 3064: Methylglyoxal Metabolism
Organism: Streptomyces griseoplanus NRRL B 3064
4 reactions and 9 genes.
The model file names no subsystems; reactions are grouped by the subsystem or pathway that their identifiers have in BiGG, VMH, KEGG or MetaCyc, so a group may be only a fragment of its pathway.

1. Methylglyoxal synthase (MGSA), EC 4.2.3.3
   Dihydroxyacetone phosphate → Methylglyoxal + Phosphate  (cytosol)
   Genes: WP_055585414.1 (can also be spontaneous)

2. Aldose reductase (methylglyoxal) (ALR2), EC 1.1.1.-
   H+ + Methylglyoxal + NADPH → Acetol + NADP+  (cytosol)
   Genes: WP_055587203.1 or WP_055587220.1 or WP_055587371.1 or WP_055588891.1

3. Lactoylglutathione lyase (LGTHL), EC 4.4.1.5
   Reduced glutathione + Methylglyoxal → (R)-S-Lactoylglutathione  (cytosol)
   Genes: WP_055588208.1

4. Hydroxyacylglutathione hydrolase (GLYOX), EC 3.1.2.6
   H2O + (R)-S-Lactoylglutathione → Reduced glutathione + H+ + D-Lactate  (cytosol)
   Genes: WP_055587432.1 or WP_055588840.1 or WP_055590217.1